Autophagy

Organism: Caenorhabditis elegans
Source: Reactome R-CEL-9612973; GO: autophagy (GO:0006914)

Inferred computationally, by protein orthology, from the curated human pathway; names of forms and residue numbers follow that pathway's proteins.

Evidence (PubMed): 23725295, 24296784

Contains the pathways:
- Macroautophagy

Participating genes (sub-pathways included) (71): C01A2.4, C50F4.12, F13H10.3, F52C6.3, R08D7.5, R12C12.5, Y34B4A.2, ZC247.1, aak-1, aak-2, aakb-1, aakg-1, aakg-2, aakg-3, aakg-4, arl-13, atg-13, atg-16.1, atg-16.2, atg-18, atg-3, atg-4.1, atg-4.2, atg-5, atg-7, atg-9, bec-1, chmp-7, daf-15, djr-1.1, dlc-1, epg-6, epg-7, epg-8, epg-9, fndc-1, fzo-1, kin-10, kin-3, let-363, lgg-1, lgg-2, lgg-3, lmtr-2, lmtr-3, lmtr-5, mlst-8, mrp-6, osm-5, pdr-1, pgam-5, pink-1, raga-1, ragc-1, rheb-1, sqst-2, src-1, tomm-20, ubc-13, ubc-18, ubq-1, ubq-2, uev-1, unc-51, vdac-1, vps-15, vps-2, vps-20, vps-24, vps-32.1, vps-34